LPS lipid A biosynthesis in Dokdonia pacifica

Class: Bacterial outer membrane biogenesis. Proteins placed by automatic annotation (unreviewed entries).

Member: UDP-3-O-(3-hydroxymyristoyl)glucosamine N-acyltransferase (EC 2.3.1.191). Genes: lpxD (SAMN06265376_102133, A0A238YJS9)
  a UDP-3-O-[(3R)-3-hydroxyacyl]-alpha-D-glucosamine + a (3R)-hydroxyacyl-[ACP] = a UDP-2-N,3-O-bis[(3R)-3-hydroxyacyl]-alpha-D-glucosamine + holo-[ACP] + H(+) [RHEA:53836]
